Glycosylphosphatidylinositol-anchor biosynthesis in Carpinus fangiana

Class: Glycolipid biosynthesis. Proteins placed by automatic annotation (unreviewed entries).

Other members. Genes: FH972_021072 (A0A5N6KNN1), FH972_021158 (A0A5N6KP49), FH972_021501 (A0A5N6KQ34), FH972_021708 (A0A5N6KQN8), FH972_023551 (A0A5N6KVH6), FH972_023515 (A0A5N6KVX3), FH972_023789 (A0A5N6KW68), FH972_024235 (A0A5N6KY63), FH972_025458 (A0A5N6L1C2), FH972_024846 (A0A5N6L1S5), FH972_001859 (A0A5N6QDE0), FH972_001129 (A0A5N6QDX7), FH972_002842 (A0A5N6QJ80), FH972_003362 (A0A5N6QKE6), FH972_006386 (A0A5N6QT43), FH972_006891 (A0A5N6QTY3), FH972_007465 (A0A5N6QVP8), FH972_012111 (A0A5N6R2T5), FH972_012488 (A0A5N6R3Z6), FH972_020655 (A0A5N6RTX7), FH972_020869 (A0A5N6RZ05), FH972_010950 (A0A660KVX3)
